Organism: Clostridium acidisoli DSM 12555. Proteins placed by automatic annotation (unreviewed entries).

Sub-pathway: GDP-L-fucose from GDP-alpha-D-mannose
Step 2 of 2: GDP-L-fucose synthase (EC 1.1.1.271). Genes: fcl (SAMN02745134_01810, A0A1W1XGT2)
  GDP-beta-L-fucose + NADP(+) = GDP-4-dehydro-alpha-D-rhamnose + NADPH + H(+) [RHEA:18885]

Pathway: GDP-L-fucose biosynthesis via de novo pathway (nucleotide-sugar biosynthesis) in Clostridium acidisoli DSM 12555.
